Organism: Chara braunii
Source: MapMan bin assignment (PLAZA 5.0)

Genes assigned to this bin (2):
- CBR_g22047
- CBR_g22046

MapMan bin: RNA biosynthesis > RNA polymerase II-dependent transcription > transcription co-activation > SAGA complex > SPT recruitment module > component ADA1
Identifier: 15.3.4.3.3.2
Parent bin: RNA biosynthesis > RNA polymerase II-dependent transcription > transcription co-activation > SAGA complex > SPT recruitment module
